# Autophagy - other - Necator americanus (New World hookworm)
KEGG pathway nai04136
Organism: Necator americanus (New World hookworm) (Eukaryotes > Animals > other Ecdysozoa > Nematodes)
Derived from the reference map by orthology, which does not show that the pathway is active here.
Class: Cellular Processes > Transport and catabolism

Interactions and regulation (reference wiring, genes placed by orthology)
  NECAME_12313 [MLST8] inhibits the complex of NECAME_05912 [ULK2] + NECAME_11072 [ATG13] + NECAME_13868 [ATG101] by phosphorylation.
  NECAME_12313 [MLST8] activates NECAME_04032 [IGBP1].
  NECAME_04032 [IGBP1] activates NECAME_07445 [PPP2C].
  NECAME_07445 [PPP2C] inhibits the complex of NECAME_05912 [ULK2] + NECAME_11072 [ATG13] + NECAME_13868 [ATG101] by dephosphorylation.
  NECAME_05912 [ULK2] activates NECAME_11072 [ATG13].
  NECAME_11072 [ATG13] binds NECAME_13868 [ATG101].
  NECAME_15093 [PIK3C3] activates 1-Phosphatidyl-D-myo-inositol by phosphorylation.
  NECAME_12570 [ATG10L] activates NECAME_12622 [ATG12].
  NECAME_00223 [ATG5] binds NECAME_12622 [ATG12].
  NECAME_03712 [ATG16L1] binds the complex of NECAME_12622 [ATG12] + NECAME_00223 [ATG5].
  The complex of NECAME_03712 [ATG16L1] + NECAME_12622 [ATG12] + NECAME_00223 [ATG5] indirectly activates NECAME_13711 [GABARAP].
  The complex of NECAME_03712 [ATG16L1] + NECAME_12622 [ATG12] + NECAME_00223 [ATG5] activates NECAME_12737 [ATG3].
  NECAME_12737 [ATG3] activates NECAME_13711 [GABARAP].
  NECAME_08329 [ATG4]/NECAME_15945 [ATG4] activates NECAME_13711 [GABARAP].
  NECAME_08329 [ATG4]/NECAME_15945 [ATG4] inhibits the complex of NECAME_13711 [GABARAP] + Phosphatidylethanolamine.
  NECAME_10568 [ATG7] activates NECAME_12622 [ATG12] and NECAME_13711 [GABARAP].

Genes
  NECAME_12313: WD domain, G-beta repeat protein [K08266]
  NECAME_05912: kinase domain protein [K08269; EC 2.7.11.1]
  NECAME_11072: hypothetical protein [K08331]
  NECAME_13868: hypothetical protein [K19730]
  NECAME_04032: TAP42-like family protein [K17606]
  NECAME_07445: Ser/Thr phosphatase family protein [K04382; EC 3.1.3.16]
  NECAME_10905: autophagy protein Apg9 [K17907]
  NECAME_11138: WD domain, G-beta repeat protein [K17908]
  NECAME_03648: autophagy protein Apg6 [K08334]
  NECAME_15093: phosphoinositide 3-kinase family, accessory domain protein [K00914; EC 2.7.1.137]
  NECAME_12622: autophagy protein Apg12 [K08336]
  NECAME_00223: hypothetical protein [K08339]
  NECAME_03712: WD domain, G-beta repeat protein [K17890]
  NECAME_10568: e1-like protein-activating enzyme Gsa7p/Apg7p [K08337]
  NECAME_12570: autophagocytosis associated protein [K17888]
  NECAME_12737: autophagocytosis associated protein [K08343]
  NECAME_13711: gamma-aminobutyric acid receptor-associated protein [K08341]
  NECAME_08329: peptidase family C54 [K08342; EC 3.4.22.-]
  NECAME_15945: peptidase family C54 [K08342; EC 3.4.22.-]
